Lipid metabolism > lipid degradation > fatty acid degradation > glyoxylate cycle > acetate-malate shunt > peroxisomal acetyl-CoA synthetase (ACN/BZU)
Musa acuminata, MapMan bin assignment (PLAZA 5.0)

Identifier: 5.7.3.6.6.1
Parent bin: Lipid metabolism > lipid degradation > fatty acid degradation > glyoxylate cycle > acetate-malate shunt

Genes assigned to this bin (2):
- Ma03_g08210
- Ma09_g15890
